MapMan bin: Amino acid metabolism > biosynthesis > serine family > cysteine
Species: Vanilla planifolia
Database: MapMan bin assignment (PLAZA 5.0)
Identifier: 4.1.4.2
Parent bin: Amino acid metabolism > biosynthesis > serine family
Child terms with annotated genes: Amino acid metabolism > biosynthesis > serine family > cysteine > serine O-acetyltransferase (SAT) (5); Amino acid metabolism > biosynthesis > serine family > cysteine > O-acetylserine sulfydrylase (OASS) (3)

Amino acid metabolism > biosynthesis > serine family > cysteine > serine O-acetyltransferase (SAT) (5):
HPP92_005550, HPP92_022695, HPP92_020398, HPP92_024891, HPP92_022693

Amino acid metabolism > biosynthesis > serine family > cysteine > O-acetylserine sulfydrylase (OASS) (3):
HPP92_001003 HPP92_001906 HPP92_011452
